# Cell cycle organisation > cytokinesis > phragmoplast microtubule organization > Kinesin-12-regulating protein kinase (TIO)

Organism: Cardamine hirsuta
Source: MapMan bin assignment (PLAZA 5.0)

Genes assigned to this bin (1):
- CARHR040300

Identifier: 13.4.3.2
Parent bin: Cell cycle organisation > cytokinesis > phragmoplast microtubule organization
